MapMan bin: Protein biosynthesis > ribosome biogenesis > large ribosomal subunit (LSU) > LSU proteome > component RPL9
Species: Ananas comosus
Database: MapMan bin assignment (PLAZA 5.0)
Identifier: 17.1.2.1.8
Parent bin: Protein biosynthesis > ribosome biogenesis > large ribosomal subunit (LSU) > LSU proteome

Genes assigned to this bin (1):
- Aco017490
